CTP biosynthesis via de novo pathway in Rhodoferax antarcticus ANT.BR

Class: Pyrimidine metabolism. Proteins placed by automatic annotation (unreviewed entries).

Sub-pathway: UDP from UMP (UMPK route)
Step 1 of 1: UMP kinase (EC 2.7.4.22). Genes: pyrH (BLL52_3521, A0A1Q8YBN2)
  UMP + ATP = UDP + ADP [RHEA:24400]

Sub-pathway: CTP from UDP
Step 2 of 2: CTP synthase (glutamine hydrolyzing) (EC 6.3.4.2). Genes: pyrG (BLL52_3569, A0A1Q8YC94)
  UTP + L-glutamine + ATP + H2O = CTP + L-glutamate + ADP + phosphate + 2 H(+) [RHEA:26426]
  L-glutamine + H2O = L-glutamate + NH4(+) [RHEA:15889]
  UTP + NH4(+) + ATP = CTP + ADP + phosphate + 2 H(+) [RHEA:16597]
